Organism: Antarctobacter heliothermus SMS3, genome GCF_002237555.1 (Alphaproteobacteria); 1 of 7 orthologous groups of one pathway present.

- DotG, Type IVB secretion/DNA transfer system protein DotG/IcmE, contains pentapeptide repeats (COG1357): ANTHELSMS3_RS26400 (WP_094036346.1, 715 aa)
Not found in this genome: DotC (COG6034), DotD (COG6035), DotE (COG6036), DotF (COG6037), DotH (COG6038), DotN (COG6039)

Pathway or system: Type IVB secretion/DNA transfer system.
